# Solute transport > carrier-mediated transport > MFS superfamily > anion transporter (Fabaceae-N70)

Organism: Vaccinium macrocarpon
Source: MapMan bin assignment (PLAZA 5.0)

Genes assigned to this bin (25):
- vmacro14625
- vmacro19419
- vmacro13376
- vmacro07115
- vmacro16571
- vmacro07117
- vmacro03258
- vmacro07311
- vmacro19026
- vmacro16872
- vmacro21113
- vmacro17367
- vmacro06100
- vmacro05963
- vmacro23400
- vmacro02268
- vmacro05965
- vmacro19120
- vmacro16870
- vmacro16570
- vmacro07186
- vmacro01158
- vmacro05964
- vmacro23020
- vmacro07187

Identifier: 24.2.2.16
Parent bin: Solute transport > carrier-mediated transport > MFS superfamily
